A KEGG organism pathway
Organism: Halocatena salina (Prokaryotes > Archaea > Methanobacteriota > Halocatena)
Derived from the reference map by orthology, which does not show that the pathway is active here.

Reactions
  L-Tyrosine => L-Tyrosyl-tRNA(Tyr). ATP + L-Tyrosine + tRNA(Tyr) <=> AMP + Diphosphate + L-Tyrosyl-tRNA(Tyr) (R02918, EC 6.1.1.1). Catalysed by tyrosyl-tRNA synthetase: MW046_01495.
  L-Alanine => L-Alanyl-tRNA. ATP + L-Alanine + tRNA(Ala) <=> AMP + Diphosphate + L-Alanyl-tRNA (R03038, EC 6.1.1.7). Catalysed by alanyl-tRNA synthetase: alaS (MW046_08295).
  L-Arginine => L-Arginyl-tRNA(Arg). ATP + L-Arginine + tRNA(Arg) <=> AMP + Diphosphate + L-Arginyl-tRNA(Arg) (R03646, EC 6.1.1.19). Catalysed by arginyl-tRNA synthetase: argS (MW046_11540).
  L-Aspartate => L-Aspartyl-tRNA(Asn). ATP + L-Aspartate + tRNA(Asn) <=> AMP + Diphosphate + L-Aspartyl-tRNA(Asn) (R03647, EC 6.1.1.23). Catalysed by nondiscriminating aspartyl-tRNA synthetase: aspS (MW046_08625).
  L-Asparaginyl-tRNA(Asn) => L-Aspartyl-tRNA(Asn). L-Asparaginyl-tRNA(Asn) + L-Glutamate + Orthophosphate + ADP <=> L-Aspartyl-tRNA(Asn) + L-Glutamine + ATP + H2O (R04212, EC 6.3.5.6). Catalysed by aspartyl-tRNA(Asn)/glutamyl-tRNA(Gln) amidotransferase subunit A: gatA (MW046_00750); aspartyl-tRNA(Asn)/glutamyl-tRNA(Gln) amidotransferase subunit B: gatB (MW046_08275); aspartyl-tRNA(Asn)/glutamyl-tRNA(Gln) amidotransferase subunit C: gatC (MW046_00755).
  L-Cysteine => L-Cysteinyl-tRNA(Cys). ATP + L-Cysteine + tRNA(Cys) <=> AMP + Diphosphate + L-Cysteinyl-tRNA(Cys) (R03650, EC 6.1.1.16). Catalysed by cysteinyl-tRNA synthetase: cysS (MW046_10975).
  Glutaminyl-tRNA => L-Glutamyl-tRNA(Gln). Glutaminyl-tRNA + L-Glutamate + Orthophosphate + ADP <=> L-Glutamyl-tRNA(Gln) + L-Glutamine + ATP + H2O (R03905, EC 6.3.5.7). Catalysed by aspartyl-tRNA(Asn)/glutamyl-tRNA(Gln) amidotransferase subunit A: gatA; aspartyl-tRNA(Asn)/glutamyl-tRNA(Gln) amidotransferase subunit B: gatB; aspartyl-tRNA(Asn)/glutamyl-tRNA(Gln) amidotransferase subunit C: gatC; glutamyl-tRNA(Gln) amidotransferase subunit E: gatE (MW046_05495); glutamyl-tRNA(Gln) amidotransferase subunit D: gatD (MW046_12685).
  Glycine => Glycyl-tRNA(Gly). ATP + Glycine + tRNA(Gly) <=> AMP + Diphosphate + Glycyl-tRNA(Gly) (R03654, EC 6.1.1.14). Catalysed by glycyl-tRNA synthetase: glyS (MW046_03995).
  L-Histidine => L-Histidyl-tRNA(His). ATP + L-Histidine + tRNA(His) <=> AMP + Diphosphate + L-Histidyl-tRNA(His) (R03655, EC 6.1.1.21). Catalysed by histidyl-tRNA synthetase: hisS (MW046_05060).
  L-Isoleucine => L-Isoleucyl-tRNA(Ile). ATP + L-Isoleucine + tRNA(Ile) <=> AMP + Diphosphate + L-Isoleucyl-tRNA(Ile) (R03656, EC 6.1.1.5). Catalysed by isoleucyl-tRNA synthetase: ileS (MW046_02785).
  L-Leucine => L-Leucyl-tRNA. ATP + L-Leucine + tRNA(Leu) <=> AMP + Diphosphate + L-Leucyl-tRNA (R03657, EC 6.1.1.4). Catalysed by leucyl-tRNA synthetase: leuS (MW046_07870).
  L-Lysine => L-Lysyl-tRNA. ATP + L-Lysine + tRNA(Lys) <=> AMP + Diphosphate + L-Lysyl-tRNA (R03658, EC 6.1.1.6). Catalysed by lysyl-tRNA synthetase, class I: lysS (MW046_05010).
  L-Methionine => L-Methionyl-tRNA. ATP + L-Methionine + tRNA(Met) <=> AMP + Diphosphate + L-Methionyl-tRNA (R03659, EC 6.1.1.10). Catalysed by methionyl-tRNA synthetase: metG (MW046_10550), metG (MW046_18800).
  L-Methionyl-tRNA + 10-Formyltetrahydrofolate <=> Tetrahydrofolate + N-Formylmethionyl-tRNA (R03940, EC 2.1.2.9). Catalysed by methionyl-tRNA formyltransferase: MW046_18120.
  L-Phenylalanine => L-Phenylalanyl-tRNA(Phe). ATP + L-Phenylalanine + tRNA(Phe) <=> AMP + Diphosphate + L-Phenylalanyl-tRNA(Phe) (R03660, EC 6.1.1.20). Catalysed by phenylalanyl-tRNA synthetase alpha chain: MW046_07735; phenylalanyl-tRNA synthetase beta chain: pheT (MW046_07730).
  L-Proline => L-Prolyl-tRNA(Pro). ATP + L-Proline + tRNA(Pro) <=> AMP + Diphosphate + L-Prolyl-tRNA(Pro) (R03661, EC 6.1.1.15). Catalysed by prolyl-tRNA synthetase: proS (MW046_08425).
  L-Serine => L-Seryl-tRNA(Ser). ATP + L-Serine + tRNA(Ser) <=> AMP + Diphosphate + L-Seryl-tRNA(Ser) (R03662, EC 6.1.1.11). Catalysed by seryl-tRNA synthetase: serS (MW046_00870).
  L-Threonine => L-Threonyl-tRNA(Thr). ATP + L-Threonine + tRNA(Thr) <=> AMP + Diphosphate + L-Threonyl-tRNA(Thr) (R03663, EC 6.1.1.3). Catalysed by threonyl-tRNA synthetase: thrS (MW046_12630).
  L-Tryptophan => L-Tryptophanyl-tRNA(Trp). ATP + L-Tryptophan + tRNA(Trp) <=> AMP + Diphosphate + L-Tryptophanyl-tRNA(Trp) (R03664, EC 6.1.1.2). Catalysed by tryptophanyl-tRNA synthetase: MW046_07310, MW046_07975.
  L-Valine => L-Valyl-tRNA(Val). ATP + L-Valine + tRNA(Val) <=> AMP + Diphosphate + L-Valyl-tRNA(Val) (R03665, EC 6.1.1.9). Catalysed by valyl-tRNA synthetase: MW046_06215.
  L-Aspartate => L-Aspartyl-tRNA(Asp). tRNA(Asp) + L-Aspartate + ATP <=> L-Aspartyl-tRNA(Asp) + Diphosphate + AMP (R05577, EC 6.1.1.23). Catalysed by nondiscriminating aspartyl-tRNA synthetase: aspS.
  L-Glutamate => L-Glutamyl-tRNA(Glu). tRNA(Glu) + L-Glutamate + ATP <=> L-Glutamyl-tRNA(Glu) + Diphosphate + AMP (R05578, EC 6.1.1.17). Catalysed by glutamyl-tRNA synthetase: MW046_03725.
  L-Serine => L-Seryl-tRNA(Sec). ATP + L-Serine + tRNA(Sec) <=> AMP + Diphosphate + L-Seryl-tRNA(Sec) (R08218, EC 6.1.1.11). Catalysed by seryl-tRNA synthetase: serS.
  L-Seryl-tRNA(Sec) => L-Selenocysteinyl-tRNA(Sec). L-Seryl-tRNA(Sec) + Selenophosphoric acid <=> L-Selenocysteinyl-tRNA(Sec) + Orthophosphate (R08219, EC 2.9.1.1). Catalysed by L-seryl-tRNA(Ser) seleniumtransferase: MW046_00600.

Other genes on the map
  MW046_07665: tRNA-Asn [K14220]
  MW046_06320: tRNA-Asp [K14221]
  MW046_05825: tRNA-Glu [K14224]
  MW046_07475: tRNA-Trp [K14235]

This pathway is Aminoacyl-tRNA biosynthesis - Halocatena salina.
KEGG pathway haad00970
Class: Genetic Information Processing > Translation
